CRISPR-Cas system in Raoultibacter timonensis CE91-St30

Genome GCF_022845715.1 (Actinomycetota); 6 of 46 orthologous groups present.

- Cas3, CRISPR-Cas type I system-associated endonuclease/helicase Cas3 (COG1203): MWL89_RS15170 (WP_244387174.1, 742 aa)
- Cas2, CRISPR/Cas system-associated endoribonuclease Cas2 (COG1343): MWL89_RS15140 (WP_244387164.1, 96 aa)
- Cas4, CRISPR/Cas system-associated exonuclease Cas4, RecB family (COG1468): MWL89_RS15150 (WP_244387166.1, 220 aa)
- Cas1, CRISPR-Cas system-associated integrase Cas1 (COG1518): MWL89_RS15145 (WP_244387165.1, 343 aa)
- Cas7, CRISPR-Cas system type I effector complex subunit Cas7,  RAMP superfamily (COG3649): MWL89_RS15155 (WP_244387168.1, 297 aa)
- Cas8c, CRISPR-Cas system type I-C effector complex large subunit Cas8c (COG5941): MWL89_RS15160 (WP_244387170.1, 583 aa)
Not found in this genome: Csm5 (COG1332), Cmr4 (COG1336), Csm3 (COG1337), Cas10 (COG1353), Cmr1 (COG1367), Csm2 (COG1421), Csx1 (COG1517), Csm4 (COG1567), Cas6 (COG1583), Cmr6 (COG1604), Cas5 (COG1688), Cmr3 (COG1769), Cas7 (COG1857), Cas3 (COG2254), Cmr5 (COG3337), Csa3 (COG3415), Cas9 (COG3513), Csm6 (COG4006), Cas4 (COG4343), Cas6a (COG5551), Cas10d (COG5930), Cas12a (COG5931), Cas3f (COG5932), Cas5f (COG5933), Cas6e (COG5934), Cas6f (COG5935), Cas7f (COG5936), Cas8a4 (COG5937), Cas8b1 (COG5938), Cas8b2 (COG5939), Cas8b3 (COG5940), Cas8e (COG5942), Cas8f (COG5943), Cas8g1 (COG5944), Csb1gr7 (COG5945), Csb5gr5 (COG5946), Csc1gr5 (COG5947), Csc2gr7 (COG5948), Cse2gr11 (COG5949), Csx10gr5 (COG5950)
